One subsystem of 1777.3 (emmamglass/ProbioticsAndWomensHealth), a genome-scale metabolic model of Mycobacterium gastri: 17 reactions and 24 genes.
The model file names no subsystems; reactions are grouped by the subsystem or pathway that their identifiers have in BiGG, VMH, KEGG or MetaCyc, so a group may be only a fragment of its pathway.
Identifiers like mkn:MKAN_27920 are KEGG genes, often of other species, which seem to stand in for this genome's matching genes.

reaction | equation | compartment | EC | gene rule | PMID
1-(2-Carboxyphenylamino)-1-deoxy-D-ribulose-5-phosphate | 1-(2-carboxyphenylamino)-1-deoxyribulose 5-phosphate + H+ → Indoleglycerol phosphate + H2O + CO2 | cytosol | 4.1.1.48 | mkn:MKAN_27920 | -
(1S,2R)-1-C-(Indol-3-Yl)Glycerol 3-Phosphate D-Glyceraldehyde-3-Phosphate-Lyase | Indoleglycerol phosphate ⇌ indol + Glyceraldehyde3-phosphate | cytosol | 4.1.2.8, 4.2.1.20 | mkn:MKAN_27930 or mkn:MKAN_27925 | -
L-Serine hydro-lyase (adding indoleglycerol-phosphate) | L-Serine + indol → L-Tryptophan + H2O | cytosol | 4.2.1.122, 4.2.1.20 | mkn:MKAN_27930 or mkn:MKAN_27925 | -
L-Arogenate hydro-lyase (decarboxylating) | Pretyrosine + H+ → L-Phenylalanine + H2O + CO2 | cytosol | 4.2.1.51, 4.2.1.91 | bgp:BGL_2c29330 or cun:Cul210932_2191 or haa:A5892_18630 or rhz:RHPLAN_60260 or mkn:MKAN_14330 | -
ATP:shikimate 3-phosphotransferase | Shikimate + ATP ⇌ 3-phosphoshikimate + ADP + H+ | cytosol | 2.7.1.71 | mkn:MKAN_26455 | -
3-Phosphoshikimate 1-Carboxyvinyltransferase | Phosphoenolpyruvate + 3-phosphoshikimate → Phosphate + 5-O--1-Carboxyvinyl-3-phosphoshikimate | cytosol | 2.5.1.19 | mkn:MKAN_21535 or rar:RIA_1481 | -
Chorismate Synthase | 5-O--1-Carboxyvinyl-3-phosphoshikimate → Phosphate + Chorismate | cytosol | 4.2.3.5 | mkn:MKAN_26450 | -
Chorismate Mutase | Chorismate → Prephenate | cytosol | 5.4.99.5 | mkn:MKAN_09015 | -
Prephenate Dehydratase | H+ + Prephenate → Phenylpyruvate + H2O + CO2 | cytosol | 4.2.1.51, 4.2.1.91 | bgp:BGL_2c29330 or cun:Cul210932_2191 or haa:A5892_18630 or rhz:RHPLAN_60260 or mkn:MKAN_14330 | -
Prephenate Dehydrogenase | NAD + Prephenate → NADH + CO2 + p-hydroxyphenylpyruvate | cytosol | 1.3.1.12 | mkn:MKAN_13840 | -
ANS | L-Glutamine + Chorismate → Pyruvate + L-Glutamate + H+ + Anthranilate | cytosol | 4.1.3.27 | sen:SACE_5354 or mkn:MKAN_27910 | -
ANPRT | Anthranilate + PRPP → N-5-phosphoribosyl-anthranilate + PPi + H+ | cytosol | 2.4.2.18 | mcx:BN42_40107 or daa:AKL17_1428 | -
Chorismate Pyruvate-Lyase (Amino-Accepting; Anthranilate-Forming) | NH3 + Chorismate → H2O + Pyruvate + H+ + Anthranilate | cytosol | 4.1.3.27 | sen:SACE_5354 or mkn:MKAN_27910 | -
Shikimate 5-Dehydrogenase | NADP + Shikimate ⇌ NADPH + H+ + 3-Dehydroshikimate | cytosol | 1.1.1.25, 1.1.1.282 | mkn:MKAN_26430 or ptp:RCA23_c30470 | -
3-DEHYDROQUINATE-DEHYDRATASE-RXN | 5-Dehydroquinate ⇌ 3-Dehydroshikimate + H2O | cytosol | 4.2.1.10 | mkn:MKAN_26465 | -
Dahpsyn-Rxn.N | H2O + Phosphoenolpyruvate + D-Erythrose4-phosphate → Phosphate + DAHP | cytosol | 2.5.1.54, 4.1.2.15 | sacg:FDZ84_20980 or mkn:MKAN_02785 | -
3-Dehydroquinate-Synthase-Rxn.D | DAHP → 5-Dehydroquinate + Phosphate | cytosol | 4.2.3.4 | mkn:MKAN_26460 | -

Subsystem: Phenylalanine, tyrosine and tryptophan biosynthesis